A KEGG organism pathway
Organism: Amborella trichopoda (Eukaryotes > Plants > Basal angiosperms > Amborella family)
Genes are placed on KEGG's reference pathway by orthology. The organism may not use every step.

## Reactions
- 2-Aminoethylphosphonate => CMP-2-aminoethylphosphonate. CTP + 2-Aminoethylphosphonate <=> Diphosphate + CMP-2-aminoethylphosphonate (R04247, EC 2.7.7.14). Catalysed by ethanolamine-phosphate cytidylyltransferase: PECT1 (18432473), 18440748.
- CMP-2-aminoethylphosphonate => Diacylglyceryl-2-aminoethylphosphonate. CMP-2-aminoethylphosphonate + 1,2-Diacyl-sn-glycerol <=> CMP + Diacylglyceryl-2-aminoethylphosphonate (R04920, EC 2.7.8.1). Catalysed by ethanolaminephosphotransferase: AAPT1 (18434038), 18435342.
- N-Trimethyl-2-aminoethylphosphonate => CMP-N-trimethyl-2-aminoethylphosphonate. CTP + N-Trimethyl-2-aminoethylphosphonate <=> Diphosphate + CMP-N-trimethyl-2-aminoethylphosphonate (R02590, EC 2.7.7.15). Catalysed by choline-phosphate cytidylyltransferase: 18443859.

This pathway is Phosphonate and phosphinate metabolism - Amborella trichopoda.
KEGG pathway atr00440
Class: Metabolism > Metabolism of other amino acids
